Organism: Nocardia bhagyanarayanae. Proteins placed by automatic annotation (unreviewed entries).

Sub-pathway: chorismate from D-erythrose 4-phosphate and phosphoenolpyruvate
Step 1 of 7: 3-deoxy-7-phosphoheptulonate synthase (EC 2.5.1.54). Genes: FB390_6129 (A0A543EWK0), FB390_0523 (A0A543F537)
  D-erythrose 4-phosphate + phosphoenolpyruvate + H2O = 7-phospho-2-dehydro-3-deoxy-D-arabino-heptonate + phosphate [RHEA:14717]
Step 2 of 7: 3-dehydroquinate synthase (EC 4.2.3.4). Genes: aroB (FB390_3534, A0A543FDQ0)
  7-phospho-2-dehydro-3-deoxy-D-arabino-heptonate = 3-dehydroquinate + phosphate [RHEA:21968]
Step 3 of 7: 3-dehydroquinate dehydratase (EC 4.2.1.10). Genes: aroQ (FB390_1406, A0A543F7H9)
  3-dehydroquinate = 3-dehydroshikimate + H2O [RHEA:21096]
Step 5 of 7: shikimate kinase (EC 2.7.1.71). Genes: aroK (FB390_3535, A0A543FD91)
  shikimate + ATP = 3-phosphoshikimate + ADP + H(+) [RHEA:13121]
Step 6 of 7: 3-phosphoshikimate 1-carboxyvinyltransferase (EC 2.5.1.19). Genes: aroA (FB390_2557, A0A543FAT1)
  3-phosphoshikimate + phosphoenolpyruvate = 5-O-(1-carboxyvinyl)-3-phosphoshikimate + phosphate [RHEA:21256]
Step 7 of 7: chorismate synthase (EC 4.2.3.5). Genes: aroC (FB390_3536, A0A543FDS2)
  5-O-(1-carboxyvinyl)-3-phosphoshikimate = chorismate + phosphate [RHEA:21020]

Pathway: chorismate biosynthesis (metabolic intermediate biosynthesis) in Nocardia bhagyanarayanae.
